Syngr2
Organism: Mus musculus (translated from human by orthology)
Evidence: text mining, prediction, high-throughput screens or automatic expansion of pathway diagrams; not curated as such by hand
Identifier: O55101
Protein name: Synaptogyrin-2

Text-mined or predicted regulation:
Transcription factors without a cited paper, each regulates transcription of Syngr2: Bhlhe22, Mynn, Zbtb33, Zeb1 [ReMap, DoRothEA confidence D]; E2f4, Esr1, Stat1, Tfap2c, Vdr [PAZAR, DoRothEA confidence D]; Hnf4a [JASPAR, PAZAR, DoRothEA confidence C]